Protein biosynthesis > organelle machinery > mitochondrial ribosome > small ribosomal subunit proteome > component mtRPS5
Carpinus fangiana, MapMan bin assignment (PLAZA 5.0)

Identifier: 17.7.1.2.4
Parent bin: Protein biosynthesis > organelle machinery > mitochondrial ribosome > small ribosomal subunit proteome

Genes assigned to this bin (1):
- Cfa016106
